Organism: Selaginella moellendorffii
Source: MapMan bin assignment (PLAZA 5.0)

Genes assigned to this bin (2):
- SMO114G0115
- SMO356G0009

MapMan bin: Protein modification > acetylation > N-terminal acetylase (NatE)
Identifier: 18.2.5
Parent bin: Protein modification > acetylation
